Carbohydrate-active enzymes of one genome, by CAZy family (locus or protein name [GenBank protein]).
Glycoside Hydrolases (GH) in 1 proteins; GlycosylTransferases (GT) in 14 proteins

GHnc (1): NsoK4_00115 [QUC64737.1]
GT1 (1): NsoK4_08965 [QUC64537.1]
GT2 (6): NsoK4_00530 [QUC64808.1]; NsoK4_08880 [QUC64521.1]; NsoK4_06190 [QUC64035.1]; NsoK4_08870 [QUC64519.1]; NsoK4_00415 [QUC64787.1]; NsoK4_05340 [QUC63888.1]
GT4 (5): NsoK4_08525 [QUC64457.1]; NsoK4_00430 [QUC64790.1]; NsoK4_00375 [QUC64781.1]; NsoK4_00440 [QUC64792.1]; NsoK4_08540 [QUC64460.1]
GT66 (1): NsoK4_08545 [QUC64461.1]
GTnc (1): NsoK4_07955 [QUC64351.1]

Name of this entry: Nitrosopumilus sp. K4.